L-kynurenine degradation in Glossina morsitans morsitans

Class: Amino-acid degradation. Proteins placed by automatic annotation (unreviewed entries).

Other members. Genes: D3TNC6
